Pyruvate fermentation to lactate in Allostigmatella erecta

Class: Fermentation. Proteins placed by automatic annotation (unreviewed entries).

Sub-pathway: (S)-lactate from pyruvate
Step 1 of 1: L-lactate dehydrogenase (EC 1.1.1.27). Genes: ldh (SAMN05443639_102180, A0A1I0CMG8)
  (S)-lactate + NAD(+) = pyruvate + NADH + H(+) [RHEA:23444]
